Organism: Solanum tuberosum
Source: MapMan bin assignment (PLAZA 5.0)

A1 (31):
- PGSC0003DMG400025997
- LOC102597699 (phospholipase A1-IIgamma-like)
- PGSC0003DMG400013079
- PGSC0003DMG400013078
- LOC102598689 (phospholipase A1-II 1-like)
- PGSC0003DMG400042356
- LOC102598344 (phospholipase A1-II 1-like)
- LOC102603850 (phospholipase A1-IIdelta)
- LOC102592513 (phospholipase A1-IIgamma-like)
- LOC102600993 (phospholipase A1-II 1-like)
- LOC102590629 (phospholipase A1-Igamma1, chloroplastic)
- LOC102597138 (phospholipase A1-Ibeta2, chloroplastic-like)
- LOC102605002 (uncharacterized LOC102605002)
- LOC102600648 (phospholipase A1-II 1-like)
- PGSC0003DMG400026637
- LOC102604741 (uncharacterized LOC102604741)
- LOC102586126 (phospholipase A1-IIgamma-like)
- PGSC0003DMG402031759
- LOC102580753 (phospholipase A1-Igamma2, chloroplastic-like)
- PGSC0003DMG400010250
- LOC102585794 (phospholipase A1-IIgamma-like)
- PGSC0003DMG400010728
- LOC102598019 (phospholipase A1-II 1-like)
- PGSC0003DMG400032529
- PGSC0003DMG400013074
- LOC102598955 (phospholipase A1-IIdelta-like)
- LOC102590275 (phospholipase A1-Ibeta2, chloroplastic-like)
- PGSC0003DMG400022960
- LOC107058387 (galactolipase DONGLE, chloroplastic-like)
- LOC102599373 (phospholipase A1-Ibeta2, chloroplastic-like)
- LOC102603348 (phospholipase A1-II 1-like)

A2 (18):
- LOC102583349 (phospholipase A2-alpha)
- LOC102586354 (patatin-like protein 3)
- LOC102587900 (patatin-like protein 6)
- LOC102588033 (probable inactive patatin-like protein 9)
- LOC102589148 (patatin-like protein 3)
- LOC102593947 (patatin-like protein 1)
- LOC102596573 (probable inactive patatin-like protein 9)
- LOC102598099 (patatin-like protein 2)
- LOC102602735 (patatin-like protein 3)
- PGSC0003DMG400000765
- PGSC0003DMG400002079
- PGSC0003DMG400008749
- PGSC0003DMG400008750
- PGSC0003DMG400014104
- PGSC0003DMG400017091
- PGSC0003DMG400022910
- PGSC0003DMG400029247
- PGSC0003DMG402017090

C (3):
LOC102580356, LOC102590193, LOC102598393

D (8):
- LOC102588687 (phospholipase D alpha 1)
- LOC102591907 (phospholipase D alpha 1-like)
- LOC102595135 (phospholipase D alpha 1)
- LOC102597936 (phospholipase D alpha 1)
- LOC102600156 (phospholipase D delta-like)
- LOC102600860 (phospholipase D beta 1-like)
- PGSC0003DMG400002592
- PGSC0003DMG400009887

MapMan bin: Lipid metabolism > lipid degradation > phospholipase activities
Identifier: 5.7.2
Parent bin: Lipid metabolism > lipid degradation
Child terms with annotated genes: Lipid metabolism > lipid degradation > phospholipase activities > phospholipase A1 activities (31); Lipid metabolism > lipid degradation > phospholipase activities > phospholipase A2 activities (18); Lipid metabolism > lipid degradation > phospholipase activities > phospholipase C activities (3); Lipid metabolism > lipid degradation > phospholipase activities > phospholipase D activities (8)
